UDP-N-acetyl-alpha-D-glucosamine biosynthesis in Paenibacillus zeisoli

Class: Nucleotide-sugar biosynthesis. Proteins placed by automatic annotation (unreviewed entries).

Sub-pathway: UDP-N-acetyl-alpha-D-glucosamine from N-acetyl-alpha-D-glucosamine 1-phosphate
Step 1 of 1: UDP-N-acetylglucosamine diphosphorylase (EC 2.7.7.23); glucosamine-1-phosphate N-acetyltransferase (EC 2.3.1.157). Genes: glmU (EJP77_20095, A0A3S1D676)
  N-acetyl-alpha-D-glucosamine 1-phosphate + UTP + H(+) = UDP-N-acetyl-alpha-D-glucosamine + diphosphate [RHEA:13509]
  alpha-D-glucosamine 1-phosphate + acetyl-CoA = N-acetyl-alpha-D-glucosamine 1-phosphate + CoA + H(+) [RHEA:13725]
